# Nonribosomal peptide structures - Dickeya solani IPO 2222
KEGG pathway dso01054
Organism: Dickeya solani IPO 2222 (Prokaryotes > Bacteria > Enterobacteria > Dickeya)
The steps and any description are KEGG's general ones. This genome's genes are matched to them by orthology.
Class: Metabolism > Metabolism of terpenoids and polyketides

## Genes
  A4U42_16440: aspartate racemase [K01779; EC 5.1.1.13]
  A4U42_16650: aspartate racemase [K01779; EC 5.1.1.13]

## Compounds on the reference map, across all species
L-Serine; Viomycin; Bleomycin B2; Microcystin LR; Gramicidin S; Pristinamycin IA; Mycosubtilin; Tyrocidine; Fengycin; Surfactin; Lichenysin D; Iturin A; Bacillomycin D; Syringomycin; Bacitracin A; Aminomalonyl-[acp]; Colibactin
